Tryptophan metabolism - Aromatoleum bremense
KEGG pathway abre00380
Organism: Aromatoleum bremense (Prokaryotes > Bacteria > Betaproteobacteria > Aromatoleum)
Genes are placed on KEGG's reference pathway by orthology. The organism may not use every step.
Class: Metabolism > Amino acid metabolism

Reactions
* 3-Hydroxyanthranilate => Cinnavalininate. 2 3-Hydroxyanthranilate + 4 Oxygen <=> Cinnavalininate + 2 Superoxide + 2 Hydrogen peroxide + 2 H+ (R02670, EC 1.11.1.21). Catalysed by catalase-peroxidase: katG (pbN1_38520).
* Indolepyruvate => Indole-3-acetaldehyde. Indolepyruvate <=> Indole-3-acetaldehyde + CO2 (R01974, EC 4.1.1.74). Catalysed by indolepyruvate decarboxylase: pdC (pbN1_40400).
* Indole-3-acetaldehyde => Indole-3-acetate. Indole-3-acetaldehyde + NAD+ + H2O <=> Indole-3-acetate + NADH + H+ (R02678, EC 1.2.1.3). Catalysed by aldehyde dehydrogenase (NAD+): aldA1 (pbN1_02840), aldA4 (pbN1_08020).
* 2-Oxoadipate => Glutaryl-CoA. 2-Oxoadipate + CoA + NAD+ <=> Glutaryl-CoA + CO2 + NADH + H+ (R01933, EC 1.2.1.-). Catalysed by dihydrolipoyl dehydrogenase: lpdA1 (pbN1_31920), lpdA2 (pbN1_41010); 2-oxoglutarate dehydrogenase E2 component (dihydrolipoamide succinyltransferase): sucB (pbN1_41020).
* Glutaryl-CoA => Crotonoyl-CoA. Glutaryl-CoA + Electron-transferring flavoprotein <=> Crotonoyl-CoA + Reduced electron-transferring flavoprotein + CO2 (R02488, EC 1.3.8.6). Catalysed by glutaryl-CoA dehydrogenase: pbN1_18450.
* Crotonoyl-CoA => (S)-3-Hydroxybutanoyl-CoA. (S)-3-Hydroxybutanoyl-CoA <=> Crotonoyl-CoA + H2O (R03026, EC 4.2.1.17). Catalysed by enoyl-CoA hydratase: pbN1_11350, paaF (pbN1_24920); 3-hydroxyacyl-CoA dehydrogenase / enoyl-CoA hydratase / 3-hydroxybutyryl-CoA epimerase: fadB2 (pbN1_15030).
* (S)-3-Hydroxybutanoyl-CoA => Acetoacetyl-CoA. (S)-3-Hydroxybutanoyl-CoA + NAD+ <=> Acetoacetyl-CoA + NADH + H+ (R01975, EC 1.1.1.35). Catalysed by 3-hydroxyacyl-CoA dehydrogenase / enoyl-CoA hydratase / 3-hydroxybutyryl-CoA epimerase: fadB2.
* Acetoacetyl-CoA => Acetyl-CoA. 2 Acetyl-CoA <=> CoA + Acetoacetyl-CoA (R00238, EC 2.3.1.9). Catalysed by acetyl-CoA C-acetyltransferase: pbN1_04080, thlA5 (pbN1_04640), fadA2 (pbN1_15040), pbN1_22170, thlA6 (pbN1_32790), pbN1_41990.
* 5-Hydroxyindoleacetaldehyde => 5-Hydroxyindoleacetate. 5-Hydroxyindoleacetaldehyde + NAD+ + H2O <=> 5-Hydroxyindoleacetate + H+ + NADH (R04903, EC 1.2.1.3). Catalysed by aldehyde dehydrogenase (NAD+): aldA1, aldA4.
